Pathway: Glycine, serine and threonine metabolism - Klebsiella michiganensis E718
KEGG pathway koe00260
Organism: Klebsiella michiganensis E718 (Prokaryotes > Bacteria > Enterobacteria > Klebsiella)
Derived from the reference map by orthology, which does not show that the pathway is active here.
Class: Metabolism > Amino acid metabolism

Serine is derived from 3-phospho-D-glycerate, an intermediate of glycolysis, and glycine is derived from serine. Threonine is an essential amino acid, which animals cannot synthesize. In bacteria and plants, threonine is derived from aspartate.

Threonine biosynthesis, aspartate => homoserine => threonine (module M00018, complete in this genome)
1. L-Aspartate => 4-Phospho-L-aspartate. ATP + L-Aspartate <=> ADP + 4-Phospho-L-aspartate (R00480, EC 2.7.2.4). Catalysed by aspartate kinase: A225_0297; bifunctional aspartokinase / homoserine dehydrogenase 1: A225_0788; bifunctional aspartokinase / homoserine dehydrogenase 2: A225_0101.
2. 4-Phospho-L-aspartate => L-Aspartate 4-semialdehyde. L-Aspartate 4-semialdehyde + Orthophosphate + NADP+ <=> 4-Phospho-L-aspartate + NADPH + H+ (R02291, EC 1.2.1.11). Catalysed by aspartate-semialdehyde dehydrogenase: A225_2724, A225_5411.
3. L-Aspartate 4-semialdehyde <=> L-Homoserine. L-Homoserine + NAD+ <=> L-Aspartate 4-semialdehyde + NADH + H+ (R01773, EC 1.1.1.3). Catalysed by bifunctional aspartokinase / homoserine dehydrogenase 1: A225_0788; bifunctional aspartokinase / homoserine dehydrogenase 2: A225_0101. Alternatively: L-Homoserine + NADP+ <=> L-Aspartate 4-semialdehyde + NADPH + H+ (R01775, EC 1.1.1.3). Catalysed by bifunctional aspartokinase / homoserine dehydrogenase 1: A225_0788; bifunctional aspartokinase / homoserine dehydrogenase 2: A225_0101.
4. L-Homoserine => O-Phospho-L-homoserine. ATP + L-Homoserine <=> ADP + O-Phospho-L-homoserine (R01771, EC 2.7.1.39). Catalysed by homoserine kinase: A225_0789.
5. O-Phospho-L-homoserine => L-Threonine. O-Phospho-L-homoserine + H2O <=> L-Threonine + Orthophosphate (R01466, EC 4.2.3.1). Catalysed by threonine synthase: A225_0790.

Serine biosynthesis, glycerate-3P => serine (module M00020, complete in this genome)
1. 3-Phospho-D-glycerate <=> 3-Phosphonooxypyruvate. 3-Phospho-D-glycerate + NAD+ <=> 3-Phosphonooxypyruvate + NADH + H+ (R01513, EC 1.1.1.95). Catalysed by D-3-phosphoglycerate dehydrogenase / 2-oxoglutarate reductase: A225_1633, A225_3058, A225_4943, A225_5496.
2. 3-Phosphonooxypyruvate <=> O-Phospho-L-serine. O-Phospho-L-serine + 2-Oxoglutarate <=> 3-Phosphonooxypyruvate + L-Glutamate (R04173, EC 2.6.1.52). Catalysed by phosphoserine aminotransferase: A225_2037.
3. O-Phospho-L-serine => L-Serine. O-Phospho-L-serine + H2O <=> L-Serine + Orthophosphate (R00582, EC 3.1.3.3). Catalysed by phosphoserine phosphatase: A225_0773.

Betaine biosynthesis, choline => betaine (module M00555, complete in this genome)
1. Choline => Betaine aldehyde. Choline + Acceptor <=> Betaine aldehyde + Reduced acceptor (R01025, EC 1.1.99.1). Catalysed by choline dehydrogenase: A225_1581.
2. Betaine aldehyde => Betaine. Betaine aldehyde + NAD+ + H2O <=> Betaine + NADH + 2 H+ (R02565, EC 1.2.1.8). Catalysed by betaine-aldehyde dehydrogenase: A225_1582. Alternatively: Betaine aldehyde + NADP+ + H2O <=> Betaine + NADPH + 2 H+ (R02566, EC 1.2.1.8). Catalysed by betaine-aldehyde dehydrogenase: A225_1582.

Glycine cleavage system (module M00621, complete in this genome)
1. Glycine + Lipoylprotein <=> [Protein]-S8-aminomethyldihydrolipoyllysine + CO2 (R03425, EC 1.4.4.2). Catalysed by glycine cleavage system P protein (glycine dehydrogenase): A225_4934.
2. [Protein]-S8-aminomethyldihydrolipoyllysine + Tetrahydrofolate <=> Dihydrolipoylprotein + 5,10-Methylenetetrahydrofolate + Ammonia (R04125, EC 2.1.2.10). Catalysed by glycine cleavage system T protein (aminomethyltransferase): A225_4936.
3. Dihydrolipoylprotein => Lipoylprotein. Dihydrolipoylprotein + NAD+ <=> Lipoylprotein + NADH + H+ (R03815, EC 1.8.1.4). Catalysed by dihydrolipoyl dehydrogenase: A225_0920, A225_2957.
4. From the substrate of step 2: Glycine + Tetrahydrofolate => Ammonia + 5,10-Methylenetetrahydrofolate. Glycine + Tetrahydrofolate + NAD+ <=> 5,10-Methylenetetrahydrofolate + Ammonia + CO2 + NADH + H+ (R01221, EC 1.4.1.27). Catalysed by glycine cleavage system P protein (glycine dehydrogenase): A225_4934; dihydrolipoyl dehydrogenase: A225_0920, A225_2957; glycine cleavage system T protein (aminomethyltransferase): A225_4936; glycine cleavage system H protein: A225_4935.

Cysteine biosynthesis, homocysteine + serine => cysteine (module M00338, complete in this genome)
1. L-Serine + L-Homocysteine => L-Cystathionine. L-Serine + L-Homocysteine <=> L-Cystathionine + H2O (R01290, EC 4.2.1.22). Catalysed by cystathionine beta-synthase: A225_5008.
2. L-Cystathionine <=> L-Cysteine. L-Cystathionine + H2O <=> L-Cysteine + Ammonia + 2-Oxobutanoate (R01001, EC 4.4.1.1). Catalysed by cystathionine gamma-lyase: A225_5009.

Further reactions
Glycine <=> L-Serine. 5,10-Methylenetetrahydrofolate + Glycine + H2O <=> Tetrahydrofolate + L-Serine (R00945, EC 2.1.2.1). Catalysed by glycine hydroxymethyltransferase: A225_4400.
L-Serine => Pyruvate. L-Serine <=> Pyruvate + Ammonia (R00220, EC 4.3.1.17, 4.3.1.19). Catalysed by L-serine dehydratase: A225_2980, A225_3618, A225_4707; threonine dehydratase: A225_0137.
L-2,4-Diaminobutanoate => 1,3-Diaminopropane. L-2,4-Diaminobutanoate <=> 1,3-Diaminopropane + CO2 (R07650, EC 4.1.1.86). Catalysed by L-2,4-diaminobutyrate decarboxylase: A225_2930.
L-Threonine <=> Glycine. L-Threonine <=> Glycine + Acetaldehyde (R00751, EC 4.1.2.48). Catalysed by threonine aldolase: A225_1999.
Glycine <=> L-2-Amino-3-oxobutanoic acid. Acetyl-CoA + Glycine <=> CoA + L-2-Amino-3-oxobutanoic acid (R00371, EC 2.3.1.29). Catalysed by glycine C-acetyltransferase: A225_5641.
Aminoacetone => Methylglyoxal. Aminoacetone + H2O + Oxygen <=> Methylglyoxal + Ammonia + Hydrogen peroxide (R02529, EC 1.4.3.21). Catalysed by primary-amine oxidase: A225_2752.
Creatine => Sarcosine. Creatine + H2O <=> Sarcosine + Urea (R01566, EC 3.5.3.3). Catalysed by creatinase: A225_0582.
Glycine <=> L-Allothreonine. L-Allothreonine <=> Glycine + Acetaldehyde (R06171, EC 4.1.2.48). Catalysed by threonine aldolase: A225_1999.
L-Allothreonine => L-2-Amino-3-oxobutanoic acid. L-Allothreonine + NADP+ <=> L-2-Amino-3-oxobutanoic acid + NADPH + H+ (R10851, EC 1.1.1.381). Catalysed by 3-hydroxy acid dehydrogenase / malonic semialdehyde reductase: A225_3168.
L-Threonine => 2-Oxobutanoate. L-Threonine <=> 2-Oxobutanoate + Ammonia (R00996, EC 4.3.1.19). Catalysed by threonine dehydratase: A225_0137.
L-Threonine => L-2-Amino-3-oxobutanoic acid. L-Threonine + NAD+ <=> L-2-Amino-3-oxobutanoic acid + NADH + H+ (R01465, EC 1.1.1.103). Catalysed by threonine 3-dehydrogenase: A225_5640.
L-Serine <=> D-Serine (R00589, EC 5.1.1.10). Catalysed by amino-acid racemase: A225_4810.
D-Serine <=> Pyruvate. D-Serine <=> Pyruvate + Ammonia (R00221, EC 4.3.1.18). Catalysed by D-serine dehydratase: A225_5765.
L-Serine => L-Cysteine. L-Serine + Hydrogen sulfide <=> L-Cysteine + H2O (R00891, EC 4.2.1.22). Catalysed by cystathionine beta-synthase: A225_5008.
L-Serine => Phosphatidylserine. CDP-diacylglycerol + L-Serine <=> CMP + Phosphatidylserine (R01800, EC 2.7.8.8). Catalysed by CDP-diacylglycerol---serine O-phosphatidyltransferase: A225_4435.
L-Serine => L-Tryptophan. L-Serine + Indoleglycerol phosphate <=> L-Tryptophan + D-Glyceraldehyde 3-phosphate + H2O (R02722, EC 4.2.1.20). Catalysed by tryptophan synthase alpha chain: A225_2521; tryptophan synthase beta chain: A225_2522.
D-Glycerate <=> Hydroxypyruvate. D-Glycerate + NAD+ <=> Hydroxypyruvate + NADH + H+ (R01388, EC 1.1.1.81). Catalysed by glyoxylate/hydroxypyruvate/2-ketogluconate reductase: A225_5582; glyoxylate/hydroxypyruvate reductase: A225_2272, A225_4496.
D-Glycerate <=> Hydroxypyruvate. D-Glycerate + NADP+ <=> Hydroxypyruvate + NADPH + H+ (R01392, EC 1.1.1.79, 1.1.1.81). Catalysed by glyoxylate/hydroxypyruvate/2-ketogluconate reductase: A225_5582; glyoxylate/hydroxypyruvate reductase: A225_2272, A225_4496.
D-Glycerate => 2-Phospho-D-glycerate. D-Glycerate + ATP <=> 2-Phospho-D-glycerate + ADP (R08572, EC 2.7.1.165). Catalysed by glycerate 2-kinase: A225_4696, A225_4878, A225_5141.
2-Phospho-D-glycerate <=> 3-Phospho-D-glycerate (R01518, EC 5.4.2.11, 5.4.2.12). Catalysed by 2,3-bisphosphoglycerate-dependent phosphoglycerate mutase: A225_1782; 2,3-bisphosphoglycerate-independent phosphoglycerate mutase: A225_5636; 2,3-bisphosphoglycerate-dependent phosphoglycerate mutase: A225_0780.

Compounds on the reference map, across all species
CO2; Ammonia; Pyruvate; Glycine; Glyoxylate; L-Aspartate; L-Serine; L-Tryptophan; L-Cysteine; Tetrahydrofolate; 2-Oxobutanoate; Choline; 5,10-Methylenetetrahydrofolate; Hydroxypyruvate; L-Threonine; 3-Phospho-D-glycerate; Sarcosine; D-Glycerate; L-Homoserine; Creatine; 5-Aminolevulinate; L-Aspartate 4-semialdehyde; Methylglyoxal; Betaine aldehyde; Guanidinoacetate; 2-Phospho-D-glycerate; Betaine; D-Serine; 1,3-Diaminopropane; O-Phospho-L-serine; N,N-Dimethylglycine; O-Phospho-L-homoserine; [Protein]-S8-aminomethyldihydrolipoyllysine; Aminoacetone; Lipoylprotein; L-Cystathionine; Phosphatidylserine; Dihydrolipoylprotein; 4-Phospho-L-aspartate; (R)-1-Aminopropan-2-ol; 3-Phosphonooxypyruvate; L-2,4-Diaminobutanoate; L-2-Amino-3-oxobutanoic acid; L-Allothreonine; Ectoine; N(gamma)-Acetyldiaminobutyrate; 5-Hydroxyectoine; N(alpha)-Acetyl-L-2,4-diaminobutyrate

Modules complete in this genome
Serine biosynthesis, glycerate-3P => serine (M00020)
Cysteine biosynthesis, homocysteine + serine => cysteine (M00338)
Threonine biosynthesis, aspartate => homoserine => threonine (M00018)
Betaine biosynthesis, choline => betaine (M00555)
Glycine cleavage system (M00621)

Related pathways
Glycolysis / Gluconeogenesis; Citrate cycle (TCA cycle); Purine metabolism; Alanine, aspartate and glutamate metabolism; Cysteine and methionine metabolism; Valine, leucine and isoleucine biosynthesis; Lysine biosynthesis; Arginine and proline metabolism; Cyanoamino acid metabolism; D-Amino acid metabolism; Glycerophospholipid metabolism; Sphingolipid metabolism; Pyruvate metabolism; Glyoxylate and dicarboxylate metabolism; Propanoate metabolism; Methane metabolism; Porphyrin metabolism; Sulfur metabolism
